Organism: Neorhizobium galegae bv. orientalis HAMBI 540, genome GCF_000731315.1 (Alphaproteobacteria); 10 of 11 orthologous groups of one pathway present.

- Gdh, Glucose 1-dehydrogenase (COG1063; EC 1.1.1.47): RG540_RS19695 (WP_244446591.1, 333 aa), RG540_RS20700 (WP_038591893.1, 348 aa), RG540_RS23745 (WP_041364093.1, 343 aa), RG540_RS24565 (WP_041364419.1, 351 aa), RG540_RS25015 (WP_041364557.1, 335 aa)
  (1) D-glucose + NADP(+) = D-glucono-1,5-lactone + NADPH + H(+). (2) D-glucose + NAD(+) = D-glucono-1,5-lactone + NADH + H(+)
- Gld, Glucose 1-dehydrogenase (COG2303; EC 1.1.5.9): RG540_RS03465 (WP_038584587.1, 550 aa), RG540_RS07230 (WP_038586121.1, 548 aa), RG540_RS16250 (WP_038590011.1, 531 aa), RG540_RS17005 (WP_038594081.1, 536 aa), RG540_RS17100 (WP_051909496.1, 529 aa), RG540_RS23325 (WP_041363948.1, 588 aa), RG540_RS25495 (WP_041364669.1, 552 aa), RG540_RS28390 (WP_041365492.1, 544 aa), RG540_RS29375 (WP_041365786.1, 548 aa)
  a quinone + D-glucose = D-glucono-1,5-lactone + a quinol
- Gnl, Gluconolactonase (COG3386; EC 3.1.1.17): RG540_RS02220 (WP_038584130.1, 293 aa), RG540_RS11655 (WP_051909355.1, 574 aa), RG540_RS11765 (WP_038588040.1, 290 aa), RG540_RS13370 (WP_051909399.1, 371 aa), RG540_RS26530 (WP_041364959.1, 305 aa), RG540_RS27230 (WP_041365165.1, 293 aa), RG540_RS29520 (WP_041365835.1, 346 aa)
  D-glucono-1,5-lactone + H2O = D-gluconate + H(+)
- GntK, Gluconate kinase (COG3265; EC 2.7.1.12): RG540_RS01315 (WP_038583833.1, 176 aa), RG540_RS13130 (WP_244446560.1, 182 aa)
  D-gluconate + ATP = 6-phospho-D-gluconate + ADP + H(+)
- GntF, Gluconate kinase (COG1070; EC 2.7.1.12): RG540_RS15805 (WP_038589790.1, 484 aa), RG540_RS17355 (WP_038590472.1, 457 aa)
  D-gluconate + ATP = 6-phospho-D-gluconate + ADP + H(+)
- Gad, Gluconate dehydratase (COG4948; EC 4.2.1.39): RG540_RS08415 (WP_038586641.1, 327 aa), RG540_RS09525 (WP_038587133.1, 387 aa), RG540_RS11545 (WP_038587939.1, 378 aa), RG540_RS11620 (WP_038587981.1, 393 aa), RG540_RS11770 (WP_038588043.1, 400 aa), RG540_RS14555 (WP_038589197.1, 399 aa), RG540_RS14560 (WP_038589199.1, 453 aa), RG540_RS14565 (WP_038589202.1, 388 aa), RG540_RS14595 (WP_038589213.1, 387 aa), RG540_RS17430 (WP_038590502.1, 359 aa), RG540_RS17460 (WP_038590516.1, 382 aa), RG540_RS24340 (WP_041364335.1, 400 aa), RG540_RS24555 (WP_041364415.1, 379 aa), RG540_RS25000 (WP_041364553.1, 425 aa), RG540_RS27195 (WP_041365152.1, 403 aa), RG540_RS28780 (WP_041365627.1, 369 aa), RG540_RS28890 (WP_046601183.1, 390 aa), RG540_RS28935 (WP_046601108.1, 377 aa), RG540_RS29115 (WP_041365713.1, 415 aa), RG540_RS29335 (WP_041365774.1, 370 aa), RG540_RS29760 (WP_041365920.1, 382 aa), RG540_RS30140 (WP_041366043.1, 379 aa), RG540_RS32365 (WP_038587996.1, 383 aa)
  D-gluconate = 2-dehydro-3-deoxy-D-gluconate + H2O
- CutA, Glyceraldehyde dehydrogenase large chain (COG1529; EC 1.2.99.8): RG540_RS13205 (WP_038588631.1, 747 aa), RG540_RS16675 (WP_038590182.1, 762 aa), RG540_RS16790 (WP_038590244.1, 773 aa), RG540_RS17985 (WP_038590728.1, 781 aa), RG540_RS18670 (WP_038590994.1, 717 aa), RG540_RS23460 (WP_041364001.1, 783 aa), RG540_RS27060 (WP_041365113.1, 754 aa), RG540_RS30045 (WP_041366013.1, 732 aa), RG540_RS30455 (WP_051909918.1, 702 aa)
  D-glyceraldehyde + A + H2O = (R)-glycerate + AH2 + H(+)
- CutB, Glyceraldehyde dehydrogenase medium chain (COG1319; EC 1.2.99.8): RG540_RS16680 (WP_038590184.1, 327 aa), RG540_RS17980 (WP_038590726.1, 265 aa), RG540_RS22740 (WP_041363789.1, 271 aa), RG540_RS27055 (WP_041365111.1, 345 aa), RG540_RS30050 (WP_041366015.1, 316 aa)
  D-glyceraldehyde + A + H2O = (R)-glycerate + AH2 + H(+)
- CutC, Glyceraldehyde dehydrogenase small chain (COG2080; EC 1.2.99.8): RG540_RS13210 (WP_038588634.1, 157 aa), RG540_RS16685 (WP_038590188.1, 157 aa), RG540_RS17990 (WP_037081659.1, 162 aa), RG540_RS18665 (WP_038590992.1, 152 aa), RG540_RS22745 (WP_041363791.1, 163 aa), RG540_RS27050 (WP_244446783.1, 150 aa), RG540_RS30055 (WP_041366616.1, 216 aa), RG540_RS30460 (WP_041366110.1, 159 aa)
  D-glyceraldehyde + A + H2O = (R)-glycerate + AH2 + H(+)
- GckA, Glycerate 2-kinase (COG2379; EC 2.7.1.165): RG540_RS22820 (WP_041363812.1, 418 aa)
  (R)-glycerate + ATP = (2R)-2-phosphoglycerate + ADP + H(+)
Not found in this genome: GarK (COG1929)

Pathway or system: Non-phosphorylated Entner-Doudoroff pathway.
